# Peroxisome - Eutrema salsugineum (saltwater cress)
KEGG pathway eus04146
Organism: Eutrema salsugineum (saltwater cress) (Eukaryotes > Plants > Eudicots > Mustard family)
The steps and any description are KEGG's general ones. This genome's genes are matched to them by orthology.
Class: Cellular Processes > Transport and catabolism

[Interactions and regulation (reference wiring, genes placed by orthology)]
* EUTSA_v10012497mg [PEX1] is linked to EUTSA_v10006717mg [PEX6] (relation type not given).
* EUTSA_v10008237mg [PEX7] is linked to EUTSA_v10012791mg [PEX5] (relation type not given).
* EUTSA_v10012791mg [PEX5] is linked to EUTSA_v10004017mg [PEX14] (relation type not given).
* EUTSA_v10021215mg [PEX13] is linked to EUTSA_v10004017mg [PEX14] (relation type not given).

[Genes]
* EUTSA_v10001499mg: hypothetical protein [K13335]
* EUTSA_v10011573mg: hypothetical protein [K13336]
* EUTSA_v10020989mg: hypothetical protein [K13336]
* EUTSA_v10014511mg: hypothetical protein [K13337]
* EUTSA_v10012497mg: hypothetical protein [K13338; EC 3.6.4.-]
* EUTSA_v10006717mg: hypothetical protein [K13339; EC 3.6.4.-]
* EUTSA_v10008237mg: hypothetical protein [K13341]
* EUTSA_v10012791mg: hypothetical protein [K13342]
* EUTSA_v10004017mg: hypothetical protein [K13343]
* EUTSA_v10021215mg: hypothetical protein [K13344]
* EUTSA_v10020878mg: hypothetical protein [K13345]
* EUTSA_v10002014mg: hypothetical protein [K13346; EC 2.3.2.27]
* EUTSA_v10018845mg: hypothetical protein [K06664; EC 2.3.2.27, 2.3.2.36]
* EUTSA_v10026334mg: hypothetical protein [K13347]
* EUTSA_v10028993mg: hypothetical protein [K13347]
* EUTSA_v10002655mg: hypothetical protein [K13348]
* EUTSA_v10003259mg: hypothetical protein [K13348]
* EUTSA_v10011607mg: hypothetical protein [K13348]
* EUTSA_v10014288mg: hypothetical protein [K13348]
* EUTSA_v10017191mg: hypothetical protein [K13348]
* EUTSA_v10022819mg: hypothetical protein [K13348]
* EUTSA_v10022822mg: hypothetical protein [K13348]
* EUTSA_v10025993mg: hypothetical protein [K13348]
* EUTSA_v10028802mg: hypothetical protein [K13348]
* EUTSA_v10004605mg: hypothetical protein [K13354]
* EUTSA_v10016895mg: hypothetical protein [K13354]
* EUTSA_v10013104mg: hypothetical protein [K12261; EC 4.1.2.63]
* EUTSA_v10000985mg: hypothetical protein [K00477; EC 1.14.11.18]
* EUTSA_v10003747mg: hypothetical protein [K00232; EC 1.3.3.6]
* EUTSA_v10006988mg: hypothetical protein [K00232; EC 1.3.3.6]
* EUTSA_v10009440mg: hypothetical protein [K00232; EC 1.3.3.6]
* EUTSA_v10010388mg: hypothetical protein [K00232; EC 1.3.3.6]
* EUTSA_v10016360mg: hypothetical protein [K00232; EC 1.3.3.6]
* EUTSA_v10024621mg: hypothetical protein [K00232; EC 1.3.3.6]
* EUTSA_v10004174mg: hypothetical protein [K07513; EC 2.3.1.16]
* EUTSA_v10016622mg: hypothetical protein [K07513; EC 2.3.1.16]
* EUTSA_v10021233mg: hypothetical protein [K13237; EC 1.3.1.124]
* EUTSA_v10003257mg: hypothetical protein [K12663; EC 5.3.3.21]
* EUTSA_v10024225mg: hypothetical protein [K25819; EC 7.6.2.4]
* EUTSA_v10001346mg: hypothetical protein [K01897; EC 6.2.1.3]
* EUTSA_v10001739mg: hypothetical protein [K01897; EC 6.2.1.3]
* EUTSA_v10002409mg: hypothetical protein [K01897; EC 6.2.1.3]
* EUTSA_v10002419mg: hypothetical protein [K01897; EC 6.2.1.3]
* EUTSA_v10011292mg: hypothetical protein [K01897; EC 6.2.1.3]
* EUTSA_v10018213mg: hypothetical protein [K01897; EC 6.2.1.3]
* EUTSA_v10020181mg: hypothetical protein [K01897; EC 6.2.1.3]
* EUTSA_v10023330mg: hypothetical protein [K01897; EC 6.2.1.3]
* EUTSA_v10024478mg: hypothetical protein [K01897; EC 6.2.1.3]
* EUTSA_v10024614mg: hypothetical protein [K01897; EC 6.2.1.3]
* EUTSA_v10025070mg: hypothetical protein [K01897; EC 6.2.1.3]
* EUTSA_v10029385mg: hypothetical protein [K01897; EC 6.2.1.3]
* EUTSA_v10013566mg: hypothetical protein [K03426; EC 3.6.1.22]
* EUTSA_v10028619mg: hypothetical protein [K01578; EC 4.1.1.9]
* EUTSA_v10002495mg: hypothetical protein [K13356; EC 1.2.1.84]
* EUTSA_v10002497mg: hypothetical protein [K13356; EC 1.2.1.84]
* EUTSA_v10002499mg: hypothetical protein [K13356; EC 1.2.1.84]
* EUTSA_v10005887mg: hypothetical protein [K13356; EC 1.2.1.84]
* EUTSA_v10013355mg: hypothetical protein [K13356; EC 1.2.1.84]
* EUTSA_v10013371mg: hypothetical protein [K13356; EC 1.2.1.84]
* EUTSA_v10015841mg: hypothetical protein [K13356; EC 1.2.1.84]
* EUTSA_v10020305mg: hypothetical protein [K13356; EC 1.2.1.84]
* EUTSA_v10025005mg: hypothetical protein [K13356; EC 1.2.1.84]
* EUTSA_v10004396mg: hypothetical protein [K00869; EC 2.7.1.36]
* EUTSA_v10022711mg: hypothetical protein [K00830; EC 2.6.1.44, 2.6.1.45, 2.6.1.51]
* EUTSA_v10012325mg: hypothetical protein [K00031; EC 1.1.1.42]
* EUTSA_v10013384mg: hypothetical protein [K00031; EC 1.1.1.42]
* EUTSA_v10018635mg: hypothetical protein [K00031; EC 1.1.1.42]
* EUTSA_v10000150mg: hypothetical protein [K00306; EC 1.5.3.1, 1.5.3.7]
* EUTSA_v10022501mg: hypothetical protein [K01640; EC 4.1.3.4]
* EUTSA_v10018744mg: hypothetical protein [K11517; EC 1.1.3.15]
* EUTSA_v10020979mg: hypothetical protein [K11517; EC 1.1.3.15]
* EUTSA_v10020982mg: hypothetical protein [K11517; EC 1.1.3.15]
* EUTSA_v10020996mg: hypothetical protein [K11517; EC 1.1.3.15]
* EUTSA_v10025514mg: hypothetical protein [K11517; EC 1.1.3.15]
* EUTSA_v10007472mg: hypothetical protein [K03781; EC 1.11.1.6]
* EUTSA_v10007795mg: hypothetical protein [K03781; EC 1.11.1.6]
* EUTSA_v10024932mg: hypothetical protein [K03781; EC 1.11.1.6]
* EUTSA_v10008927mg: hypothetical protein [K04565; EC 1.15.1.1]
* EUTSA_v10014873mg: hypothetical protein [K04565; EC 1.15.1.1]
* EUTSA_v10017094mg: hypothetical protein [K04565; EC 1.15.1.1]
* EUTSA_v10004781mg: hypothetical protein [K04564; EC 1.15.1.1]
* EUTSA_v10006477mg: hypothetical protein [K04564; EC 1.15.1.1]
* EUTSA_v10014192mg: hypothetical protein [K04564; EC 1.15.1.1]
* EUTSA_v10021449mg: hypothetical protein [K04564; EC 1.15.1.1]
* EUTSA_v10026218mg: hypothetical protein [K04564; EC 1.15.1.1]
* EUTSA_v10024224mg: hypothetical protein [K00106; EC 1.17.1.4, 1.17.3.2]
* EUTSA_v10028901mg: hypothetical protein [K11147; EC 1.1.-.-]
